Pyrimidine degradation in Thermaerobacter marianensis DSM 12885

Genome GCF_000184705.1 (Clostridia); 6 of 7 orthologous groups present.

- SsuD, Pyrimidine monooxygenase RutA (COG2141; EC 1.14.99.46): TMAR_RS03870 (WP_013495176.1, 370 aa)
- PncA, Ureidoacrylate amidohydrolase (COG1335; EC 3.5.1.110): TMAR_RS08275 (WP_013496044.1, 212 aa)
- RidA, Enamine deaminase RidA (COG0251; EC 3.5.99.10): TMAR_RS05730 (WP_013495541.1, 153 aa)
- YdfG, 3-hydroxy acid dehydrogenase (COG4221; 1.1.1.298;EC 1.1.1.381): TMAR_RS04030 (WP_013495208.1, 238 aa)
- RutF, NADH-flavin reductase (COG1853; EC 1.5.1.42): TMAR_RS00625 (WP_013494542.1, 164 aa), TMAR_RS09010 (WP_013496197.1, 163 aa)
- UraA, Xanthine/uracil permease (COG2233): TMAR_RS07485 (WP_013495890.1, 450 aa)
Not found in this genome: NfnB (COG0778)
